# Carbapenem biosynthesis - Luteimicrobium xylanilyticum
KEGG pathway lxl00332
Organism: Luteimicrobium xylanilyticum (Prokaryotes > Bacteria > Actinomycetota > Luteimicrobium)
Genes are placed on KEGG's reference pathway by orthology. The organism may not use every step.
Class: Metabolism > Biosynthesis of other secondary metabolites

Reactions
* L-Glutamate => L-Glutamyl 5-phosphate. ATP + L-Glutamate <=> ADP + L-Glutamyl 5-phosphate (R00239, EC 2.7.2.11). Catalysed by glutamate 5-kinase: proB (KDY119_02325).
* L-Glutamyl 5-phosphate => L-Glutamate 5-semialdehyde. L-Glutamate 5-semialdehyde + Orthophosphate + NADP+ <=> L-Glutamyl 5-phosphate + NADPH + H+ (R03313, EC 1.2.1.41). Catalysed by glutamate-5-semialdehyde dehydrogenase: proA (KDY119_02323).
